Ligand: APOC3
Organism: Callithrix jacchus

Receptors in cell-cell communication lists:
1. LDLR: listed by ConnectomeDB2025; inferred from the human pair; PMID 27400128
2. LRP1: listed by ConnectomeDB2025; inferred from the human pair; PMID 27400128